mRNA surveillance pathway - Diuraphis noxia (Russian wheat aphid)
KEGG pathway dnx03015
Organism: Diuraphis noxia (Russian wheat aphid) (Eukaryotes > Animals > Insects > other Insecta)
The steps and any description are KEGG's general ones. This genome's genes are matched to them by orthology.
Class: Genetic Information Processing > Translation

The mRNA surveillance pathway is a quality control mechanism that detects and degrades abnormal mRNAs. These pathways include nonsense-mediated mRNA decay (NMD), nonstop mRNA decay (NSD), and no-go decay (NGD). NMD is a mechanism that eliminates mRNAs containing premature translation-termination codons (PTCs). In vertebrates, PTCs trigger efficient NMD when located upstream of an exon junction complex (EJC). Upf3, together with Upf1 and Upf2, may signal the presence of the PTC to the 5'end of the transcript, resulting in decapping and rapid exonucleolytic digestion of the mRNA. In the NSD pathway, which targets mRNAs lacking termination codons, the ribosome is believed to translate through the 3' untranslated region and stall at the end of the poly(A) tail. NSD involves an eRF3-like protein, Ski7p, which is hypothesized to bind the empty A site of the ribosome and recruit the exosome to degrade the mRNA from the 3' end. NGD targets mRNAs with stalls in translation elongation for endonucleolytic cleavage in a process involving the Dom34 and Hbs1 proteins.

Interactions and regulation (reference wiring, genes placed by orthology):
Key: -> activation, -| inhibition, => induced expression, =| repressed expression, --- binding, -+- dissociation, ..> indirect effect, -/- lost interaction, ... state change.
Cbp80/107163784 [NCBP1] --- 107161442 [NCBP2]/107166462 [NCBP2]
Cpsf5 --- 107163498 [CPSF6_7]
cbc --- 107166623 [PCF11]
the complex of 107163207 [FIP1L1] + Cpsf73 + Cpsf100 + Cpsf160 + Clp/107167959 [CPSF4] --- the complex of Wdr33 + Wdr82 + 107162613 [PPP1C]/107169372 [PPP1C]/107173900 [PPP1C] + Ssu72
Sym --- the complex of 107162548 [CSTF1] group (107162548 [CSTF1], 107165337 [CSTF1], 107167530 [CSTF1], 107167533 [CSTF1]) + CstF64/107170099 [CSTF2] + su(f)
Rbp6/Hrb27C/msi --- 107164718 [PABPC]/107164736 [PABPC]
eRF1 --- the complex of Upf2 + Upf3
the complex of Upf2 + Upf3 --- eRF3
eRF3 --- 107164718 [PABPC]/107164736 [PABPC]
nonC --- mts group (mts, tws, Pp2A-29B, 107162907 [PPP2R3], 107166167 [PPP2R3], 107162258 [PPP2R5], 107164120 [PPP2R5], 107168778 [PPP2R5]); 107166609 [SMG7]/107171336 [SMG7]
107166609 [SMG7]/107171336 [SMG7] --- Smg5
mts group --- Smg5; 107171473 [SMG6]
HBS1 --- pelo

Genes:
107163784: nuclear cap-binding protein subunit 1-like [K12882]
Cbp80 (107172225): nuclear cap-binding protein subunit 1 [K12882]
107161442: nuclear cap-binding protein subunit 2-like [K12883]
107166462: nuclear cap-binding protein subunit 2-like [K12883]
Upf3 (107166066): LOW QUALITY PROTEIN: regulator of nonsense transcripts 3A [K14328]
107161615: RNA-binding protein 8A-like [K12876]
107167695: RNA-binding protein 8A-like [K12876]
107161377: uncharacterized protein LOC107161377 [K14323]
Bin1 (107169775): histone deacetylase complex subunit SAP18 isoform X1 [K14324]
Pnn (107167144): pinin [K13114]
107162198: apoptotic chromatin condensation inducer in the nucleus [K12875]
107162030: RNA-binding protein with serine-rich domain 1 [K14325]
107165095: RNA-binding protein with serine-rich domain 1-B-like [K14325]
107162965: THO complex subunit 4-like [K12881]
Dbp80 (107163071): ATP-dependent RNA helicase DDX19A [K18655; EC 5.6.2.7]
107162180: uncharacterized protein LOC107162180 [K18723]
107169298: anaphase-promoting complex subunit 1-like [K18723]
107168305: nuclear RNA export factor 1-like isoform X1 [K14284]
107168308: nuclear RNA export factor 1-like [K14284]
Hel25E (107172068): ATP-dependent RNA helicase WM6 [K12812; EC 5.6.2.7]
107168465: partner of Y14 and mago [K14294]
Srrm1 (107166991): serine/arginine repetitive matrix protein 1-like isoform X1 [K13171]
Rnmt (107161417): mRNA cap guanine-N7 methyltransferase [K00565; EC 2.1.1.56]
caz (107165264): RNA-binding protein cabeza-like [K13098]
107163540: TAR DNA-binding protein 43-like [K23600]
107167817: TAR DNA-binding protein 43-like [K23600]
107169466: TAR DNA-binding protein 43-like [K23600]
107174206: TAR DNA-binding protein 43-like [K23600]
Pabp2 (107170278): polyadenylate-binding protein 2-B [K14396]
Cpsf5 (107161907): cleavage and polyadenylation specificity factor subunit 5 isoform X1 [K14397]
107163498: cleavage and polyadenylation specificity factor subunit CG7185 isoform X1 [K14398]
hrg (107162050): poly(A) polymerase type 3 [K14376; EC 2.7.7.19]
cbc (107173297): protein CLP1 homolog [K14399; EC 2.7.1.78]
107166623: uncharacterized protein LOC107166623 [K14400]
Cpsf160 (107168928): cleavage and polyadenylation specificity factor subunit 1 [K14401]
Cpsf100 (107161649): probable cleavage and polyadenylation specificity factor subunit 2 [K14402]
Cpsf73 (107173259): cleavage and polyadenylation specificity factor 73 [K14403; EC 3.1.27.-]
107167959: cleavage and polyadenylation specificity factor subunit 4-like [K14404]
Clp (107172448): LOW QUALITY PROTEIN: cleavage and polyadenylation specificity factor subunit 4-like [K14404]
107163207: pre-mRNA 3'-end-processing factor FIP1-like [K14405]
Wdr33 (107164558): pre-mRNA 3' end processing protein WDR33 [K15542]
Wdr82 (107167690): WD repeat-containing protein 82 [K14962]
107162613: serine/threonine-protein phosphatase PP1 isozyme 2-like [K06269; EC 3.1.3.16]
107169372: serine/threonine-protein phosphatase alpha-2 isoform [K06269; EC 3.1.3.16]
107173900: serine/threonine-protein phosphatase PP1-beta catalytic subunit [K06269; EC 3.1.3.16]
Ssu72 (107166016): RNA polymerase II subunit A C-terminal domain phosphatase SSU72 [K15544; EC 3.1.3.16]
107162548: cleavage stimulation factor subunit 1-like [K14406]
107165337: cleavage stimulation factor subunit 1-like [K14406]
107167530: cleavage stimulation factor subunit 1-like [K14406]
107167533: cleavage stimulation factor subunit 1-like [K14406]
107170099: cleavage stimulation factor subunit 2 tau variant-like [K14407]
CstF64 (107173761): cleavage stimulation factor subunit 2 tau variant [K14407]
su(f) (107173329): protein suppressor of forked [K14408]
Sym (107169094): symplekin isoform X1 [K06100]
Rbp6 (107164069): RNA-binding protein Musashi homolog Rbp6-like isoform X1 [K14411]
Hrb27C (107164086): heterogeneous nuclear ribonucleoprotein 27C-like isoform X1 [K14411]
msi (107164963): RNA-binding protein Musashi homolog 2 isoform X1 [K14411]
107164718: polyadenylate-binding protein-like [K13126]
107164736: polyadenylate-binding protein 4-like [K13126]
eRF1 (107163573): eukaryotic peptide chain release factor subunit 1 isoform X1 [K03265]
eRF3 (107174175): eukaryotic peptide chain release factor GTP-binding subunit ERF3A [K03267]
Upf2 (107173260): regulator of nonsense transcripts 2 [K14327]
nonC (107166036): serine/threonine-protein kinase SMG1 [K08873; EC 2.7.11.1]
107166609: uncharacterized protein LOC107166609 [K14409]
107171336: uncharacterized protein LOC107171336 [K14409]
Smg5 (107174153): uncharacterized protein LOC107174153 [K11125]
107171473: uncharacterized protein LOC107171473 [K11124; EC 3.1.-.-]
mts (107167247): serine/threonine-protein phosphatase 2A catalytic subunit alpha isoform [K04382; EC 3.1.3.16]
Pp2A-29B (107164811): serine/threonine-protein phosphatase 2A 65 kDa regulatory subunit A alpha isoform [K03456]
tws (107164255): serine/threonine-protein phosphatase 2A 55 kDa regulatory subunit B beta isoform isoform X1 [K04354]
107162907: serine/threonine-protein phosphatase 2A regulatory subunit B'' subunit alpha isoform X1 [K11583]
107166167: serine/threonine-protein phosphatase 2A regulatory subunit B'' subunit gamma-like [K11583]
107162258: serine/threonine-protein phosphatase 2A 56 kDa regulatory subunit gamma isoform-like isoform X1 [K11584]
107164120: uncharacterized protein LOC107164120 [K11584]
107168778: serine/threonine-protein phosphatase 2A 56 kDa regulatory subunit epsilon isoform [K11584]
HBS1 (107173307): HBS1-like protein [K14416]
pelo (107164984): protein pelota [K06965]
